Organism: Frankia canadensis. Proteins placed by automatic annotation (unreviewed entries).

Sub-pathway: N-formimidoyl-L-glutamate from L-histidine
Step 1 of 3: histidine ammonia-lyase (EC 4.3.1.3). Genes: hutH (FRACA_1130005, A0A2I2KJH4)
  L-histidine = trans-urocanate + NH4(+) [RHEA:21232]
Step 2 of 3: urocanate hydratase (EC 4.2.1.49). Genes: hutU (FRACA_1130004, A0A2I2KJF8)
  4-imidazolone-5-propanoate = trans-urocanate + H2O [RHEA:13101]
Step 3 of 3: imidazolonepropionase (EC 3.5.2.7). Genes: hutI (FRACA_1130001, A0A2I2KJI1)
  4-imidazolone-5-propanoate + H2O = N-formimidoyl-L-glutamate [RHEA:23660]

Pathway: L-histidine degradation into L-glutamate (amino-acid degradation) in Frankia canadensis.
